tetrapyrrole biosynthesis I (from glutamate) in Desmarestia herbacea
Subsystem of 16bestgem Desmarestia herbacea MALE, a genome-scale metabolic model of Desmarestia herbacea. It holds 6 reactions and 17 genes.

1. Glutamate--tRNA ligase (GLURS-RXN)
   a tRNAglu + L-glutamate + ATP => an L-glutamyl-[tRNAGlu] + diphosphate + AMP  (cytosol)
   Genes: (D_herbacea_M_contig3_8056_1) or (D_herbacea_M_contig71_14316_1) or (D_herbacea_M_contig89_15582_1) or (D_herbacea_M_contig381_9775_1) or (D_herbacea_M_contig168_3693_1) or (D_herbacea_M_contig114_1205_1) or (D_herbacea_M_contig79_14856_1) or (D_herbacea_M_contig3_8081_1) or (D_herbacea_M_contig185_4391_1)

2. GLUTRNAREDUCT-RXN
   an L-glutamyl-[tRNAGlu] + NADPH + H+ => (S)-4-amino-5-oxopentanoate + NADP+ + a tRNAglu  (cytosol)
   Genes: D_herbacea_M_contig54_12530_1

3. (S)-4-Amino-5-oxopentanoate 4,5-aminomutase (GSAAMINOTRANS-RXN)
   (S)-4-amino-5-oxopentanoate => 5-aminolevulinate  (cytosol)
   Genes: D_herbacea_M_contig19_4490_1

4. 5-Aminolevulinate hydro-lyase(adding 5-aminolevulinate and (PORPHOBILSYNTH-RXN)
   2 5-aminolevulinate => H+ + 2 H2O + porphobilinogen  (cytosol)
   Genes: (D_herbacea_M_contig167_3678_1) or (D_herbacea_M_contig111_1079_1) or (D_herbacea_M_contig49_11656_1) or (D_herbacea_M_contig52_12230_1)

5. Porphobilinogen ammonia-lyase (polymerizing) (OHMETHYLBILANESYN-RXN)
   4 porphobilinogen + H2O => preuroporphyrinogen + 4 ammonium  (cytosol)
   Genes: D_herbacea_M_contig191_4557_1

6. Hydroxymethylbilane hydro-lyase(cyclizing) (UROGENIIISYN-RXN)
   preuroporphyrinogen => uroporphyrinogen-III + H2O  (cytosol)
   Genes: D_herbacea_M_contig23_6171_1